# Porphyrin metabolism - Brevibacillus composti
KEGG pathway bcop00860
Organism: Brevibacillus composti (Prokaryotes > Bacteria > Bacilli > Brevibacillus)
The steps and any description are KEGG's general ones. This genome's genes are matched to them by orthology.
Class: Metabolism > Metabolism of cofactors and vitamins

Heme biosynthesis, bacteria, glutamyl-tRNA => coproporphyrin III => heme (module M00926, complete in this genome)
Step 1: L-Glutamyl-tRNA(Glu) => (S)-4-Amino-5-oxopentanoate. L-Glutamyl-tRNA(Glu) + NADPH + H+ <=> (S)-4-Amino-5-oxopentanoate + tRNA(Glu) + NADP+ (R04109, EC 1.2.1.70). Catalysed by glutamyl-tRNA reductase: JD108_15650.
Step 2: (S)-4-Amino-5-oxopentanoate => 5-Aminolevulinate. 5-Aminolevulinate <=> (S)-4-Amino-5-oxopentanoate (R02272, EC 5.4.3.8). Catalysed by glutamate-1-semialdehyde 2,1-aminomutase: hemL (JD108_15625), JD108_18245, JD108_05190.
Step 3: 5-Aminolevulinate => Porphobilinogen. 2 5-Aminolevulinate <=> Porphobilinogen + 2 H2O (R00036, EC 4.2.1.24). Catalysed by porphobilinogen synthase: hemB (JD108_15630).
Step 4: Porphobilinogen => Hydroxymethylbilane. 4 Porphobilinogen + H2O <=> Hydroxymethylbilane + 4 Ammonia (R00084, EC 2.5.1.61). Catalysed by hydroxymethylbilane synthase: hemC (JD108_15640).
Step 5: Hydroxymethylbilane => Uroporphyrinogen III. Hydroxymethylbilane <=> Uroporphyrinogen III + H2O (R03165, EC 4.2.1.75). Catalysed by uroporphyrinogen III methyltransferase / synthase: JD108_15635.
Step 6: Uroporphyrinogen III => Coproporphyrinogen III. Uroporphyrinogen III <=> Coproporphyrinogen III + 4 CO2 (R03197, EC 4.1.1.37). Catalysed by uroporphyrinogen decarboxylase: hemE (JD108_15570).
Step 7: Coproporphyrinogen III => Coproporphyrin III. Coproporphyrinogen III + 3 Oxygen <=> Coproporphyrin III + 3 Hydrogen peroxide (R04178, EC 1.3.3.15). Catalysed by protoporphyrinogen/coproporphyrinogen III oxidase: hemY (JD108_15560).
Step 8: Coproporphyrin III => Fe-coproporphyrin III. Fe-coproporphyrin III + 2 H+ <=> Coproporphyrin III + Fe2+ (R11329, EC 4.99.1.9). Catalysed by protoporphyrin/coproporphyrin ferrochelatase: hemH (JD108_15565).
Step 9: Fe-coproporphyrin III => Heme. Fe-coproporphyrin III + 2 Hydrogen peroxide <=> Heme + 2 CO2 + 4 H2O (R11522, EC 1.3.98.5). Catalysed by hydrogen peroxide-dependent heme synthase: JD108_05545.

Cobalamin biosynthesis, anaerobic, uroporphyrinogen III => sirohydrochlorin => cobyrinate a,c-diamide (module M00924, partly present)
Step 1: Uroporphyrinogen III => Precorrin 2. 2 S-Adenosyl-L-methionine + Uroporphyrinogen III <=> 2 S-Adenosyl-L-homocysteine + Precorrin 2 (R03194, EC 2.1.1.107). Catalysed by uroporphyrin-III C-methyltransferase: cobA (JD108_17290); uroporphyrinogen III methyltransferase / synthase: JD108_15635.
Step 2: Precorrin 2 => Sirohydrochlorin. Precorrin 2 + NAD+ <=> Sirohydrochlorin + NADH + H+ (R03947, EC 1.3.1.76). Catalysed by precorrin-2 dehydrogenase: JD108_17285.
Step 3: Sirohydrochlorin => Cobalt-sirohydrochlorin. Sirohydrochlorin + Cobalt ion <=> Cobalt-sirohydrochlorin + 2 H+ (R05807, EC 4.99.1.3). Catalysed by sirohydrochlorin cobaltochelatase: JD108_17345.
Step 4: Cobalt-sirohydrochlorin => Cobalt-factor III. Cobalt-sirohydrochlorin + S-Adenosyl-L-methionine <=> Cobalt-factor III + S-Adenosyl-L-homocysteine (R05808, EC 2.1.1.151). Catalysed by precorrin-2/cobalt-factor-2 C20-methyltransferase: cobI (JD108_17320).
Step 5: Cobalt-factor III => Cobalt-precorrin 4. S-Adenosyl-L-methionine + Cobalt-factor III + Reduced acceptor <=> S-Adenosyl-L-homocysteine + Cobalt-precorrin 4 + Acceptor (R11580, EC 2.1.1.272). Catalysed by cobalt-factor III methyltransferase: cobJ (JD108_17350).
Step 6: Cobalt-precorrin 4 => Cobalt-precorrin 5A. Cobalt-precorrin 4 + S-Adenosyl-L-methionine <=> Cobalt-precorrin 5A + S-Adenosyl-L-homocysteine (R05810, EC 2.1.1.271). Catalysed by precorrin-4/cobalt-precorrin-4 C11-methyltransferase: cobM (JD108_17315).
Step 7: Cobalt-precorrin 5A => Cobalt-precorrin 5B. Cobalt-precorrin 5A + H2O <=> Cobalt-precorrin 5B + Acetaldehyde (R07772, EC 3.7.1.12). Catalysed by cobalt-precorrin 5A hydrolase: JD108_17310.
Step 8: Cobalt-precorrin 5B => Cobalt-precorrin 6. Cobalt-precorrin 5B + S-Adenosyl-L-methionine <=> Cobalt-precorrin 6 + S-Adenosyl-L-homocysteine (R07773, EC 2.1.1.195). Catalysed by cobalt-precorrin-5B (C1)-methyltransferase: JD108_17330.
Step 9: Cobalt-precorrin 6 => Cobalt-dihydro-precorrin 6. Cobalt-precorrin 6 + NADH + H+ <=> Cobalt-dihydro-precorrin 6 + NAD+ (R05812, EC 1.3.1.106). Catalysed by precorrin-6A/cobalt-precorrin-6A reductase: cobK (JD108_17340).
Step 10: Cobalt-dihydro-precorrin 6 => Cobalt-precorrin 7. Cobalt-dihydro-precorrin 6 + S-Adenosyl-L-methionine <=> Cobalt-precorrin 7 + S-Adenosyl-L-homocysteine + CO2 (R07774, EC 2.1.1.196). Catalysed by precorrin-6B C5,15-methyltransferase / cobalt-precorrin-6B C5,C15-methyltransferase: cbiE (JD108_17325).
Step 11: Cobalt-precorrin 7 => Cobalt-precorrin 8. Cobalt-precorrin 7 + S-Adenosyl-L-methionine <=> Cobalt-precorrin 8 + S-Adenosyl-L-homocysteine (R07775, EC 2.1.1.289). Catalysed by precorrin-6B C5,15-methyltransferase / cobalt-precorrin-6B C5,C15-methyltransferase: cbiE.
Step 12: Cobalt-precorrin 8 <=> Cobyrinate (R05814, EC 5.4.99.60). Catalysed by precorrin-8X/cobalt-precorrin-8 methylmutase: JD108_17335.
Step 13: Cobyrinate => Cob(II)yrinate a,c diamide. Cobyrinate + 2 L-Glutamine + 2 ATP + 2 H2O <=> Cob(II)yrinate a,c diamide + 2 L-Glutamate + 2 ADP + 2 Orthophosphate (R05815, EC 6.3.5.11). Catalysed by cobyrinic acid a,c-diamide synthase: JD108_17305.

Heme biosynthesis, plants and bacteria, glutamate => heme (module M00121, partly present)
Step 1: L-Glutamate => L-Glutamyl-tRNA(Glu). Reaction R05578. No gene is listed for this step.
Step 2: L-Glutamyl-tRNA(Glu) => (S)-4-Amino-5-oxopentanoate. Reaction R04109 (JD108_15650), as in step 1 of module M00926.
Step 3: (S)-4-Amino-5-oxopentanoate => 5-Aminolevulinate. Reaction R02272 (hemL, JD108_18245, JD108_05190), as in step 2 of module M00926.
Step 4: 5-Aminolevulinate => Porphobilinogen. Reaction R00036 (hemB), as in step 3 of module M00926.
Step 5: Porphobilinogen => Hydroxymethylbilane. Reaction R00084 (hemC), as in step 4 of module M00926.
Step 6: Hydroxymethylbilane => Uroporphyrinogen III. Reaction R03165 (JD108_15635), as in step 5 of module M00926.
Step 7: Uroporphyrinogen III => Coproporphyrinogen III. Reaction R03197 (hemE), as in step 6 of module M00926.
Step 8: Coproporphyrinogen III => Protoporphyrinogen IX. Coproporphyrinogen III + 2 S-Adenosyl-L-methionine <=> Protoporphyrinogen IX + 2 CO2 + 2 L-Methionine + 2 5'-Deoxyadenosine (R06895, EC 1.3.98.3). Catalysed by oxygen-independent coproporphyrinogen III oxidase: JD108_15210.
Step 9: Protoporphyrinogen IX => Protoporphyrin. Protoporphyrinogen IX + 3 Oxygen <=> Protoporphyrin + 3 Hydrogen peroxide (R03222, EC 1.3.3.4). Catalysed by protoporphyrinogen/coproporphyrinogen III oxidase: hemY.
Step 10: Protoporphyrin => Heme. Protoporphyrin + Fe2+ <=> Heme + 2 H+ (R00310, EC 4.98.1.1). Catalysed by protoporphyrin/coproporphyrin ferrochelatase: hemH.

Cobalamin biosynthesis, cobyrinate a,c-diamide => cobalamin (module M00122, partly present)
Step 1: Cob(II)yrinate a,c diamide => Adenosyl cobyrinate a,c diamide. 2 ATP + 2 Cob(II)yrinate a,c diamide + [Reduced NADPH---hemoprotein reductase] <=> 2 Triphosphate + 2 Adenosyl cobyrinate a,c diamide + [Oxidized NADPH---hemoprotein reductase] (R12184, EC 2.5.1.17). Catalysed by cob(I)alamin adenosyltransferase: JD108_18195; cob(I)alamin adenosyltransferase: cobO (JD108_17380).
Step 2: Adenosyl cobyrinate a,c diamide => Adenosyl cobyrinate hexaamide. Adenosyl cobyrinate a,c diamide + 4 L-Glutamine + 4 ATP + 4 H2O <=> Adenosyl cobyrinate hexaamide + 4 L-Glutamate + 4 Orthophosphate + 4 ADP (R05225, EC 6.3.5.10). Catalysed by adenosylcobyric acid synthase: JD108_17300.
Step 3: Adenosyl cobyrinate hexaamide => Adenosyl cobinamide. ATP + Adenosyl cobyrinate hexaamide + (R)-1-Aminopropan-2-ol <=> ADP + Orthophosphate + Adenosyl cobinamide (R07302, EC 6.3.1.10). Catalysed by adenosylcobinamide-phosphate synthase: cobD (JD108_17355).
Step 4: Adenosyl cobinamide => Adenosyl cobinamide phosphate. Adenosyl cobinamide + ATP <=> Adenosyl cobinamide phosphate + ADP (R05221, EC 2.7.1.156). Catalysed by adenosylcobinamide kinase / adenosylcobinamide-phosphate guanylyltransferase: cobU (JD108_17370), cobU (JD108_11575). Alternatively: Adenosyl cobinamide + GTP <=> Adenosyl cobinamide phosphate + GDP (R06558, EC 2.7.1.156). Catalysed by adenosylcobinamide kinase / adenosylcobinamide-phosphate guanylyltransferase: cobU.
  Alternative to steps 3-4: Adenosyl cobyrinate hexaamide => Adenosyl cobinamide phosphate. Adenosyl cobyrinate hexaamide + D-1-Aminopropan-2-ol O-phosphate + ATP <=> Adenosyl cobinamide phosphate + ADP + Orthophosphate (R06529, EC 6.3.1.10). Catalysed by adenosylcobinamide-phosphate synthase: cobD.
Step 5: Adenosyl cobinamide phosphate => Adenosine-GDP-cobinamide. Adenosyl cobinamide phosphate + GTP <=> Adenosine-GDP-cobinamide + Diphosphate (R05222, EC 2.7.7.62). Catalysed by adenosylcobinamide kinase / adenosylcobinamide-phosphate guanylyltransferase: cobU.
Step 6: New starting compound: Dimethylbenzimidazole => N1-(5-Phospho-alpha-D-ribosyl)-5,6-dimethylbenzimidazole. Nicotinate D-ribonucleotide + Dimethylbenzimidazole <=> Nicotinate + N1-(5-Phospho-alpha-D-ribosyl)-5,6-dimethylbenzimidazole + H+ (R04148, EC 2.4.2.21). Catalysed by nicotinate-nucleotide--dimethylbenzimidazole phosphoribosyltransferase: cobT (JD108_17295).
Step 7: N1-(5-Phospho-alpha-D-ribosyl)-5,6-dimethylbenzimidazole => alpha-Ribazole. Reaction R04594. No gene is listed for this step.
Step 8: Adenosine-GDP-cobinamide + alpha-Ribazole => Cobamide coenzyme. Cobamide coenzyme + GMP <=> Adenosine-GDP-cobinamide + alpha-Ribazole (R05223, EC 2.7.8.26). Catalysed by adenosylcobinamide-GDP ribazoletransferase: cobS (JD108_17365).

Cobalamin biosynthesis, aerobic, uroporphyrinogen III => precorrin 2 => cobyrinate a,c-diamide (module M00925, partly present)
Step 1: Uroporphyrinogen III => Precorrin 2. Reaction R03194 (cobA, JD108_15635), as in step 1 of module M00924.
Step 2: Precorrin 2 => Precorrin 3A. S-Adenosyl-L-methionine + Precorrin 2 <=> S-Adenosyl-L-homocysteine + Precorrin 3A + H+ (R03948, EC 2.1.1.130). Catalysed by precorrin-2/cobalt-factor-2 C20-methyltransferase: cobI.
Step 3: Precorrin 3A => Precorrin 3B. Reaction R05217. No gene is listed for this step.
Step 4: Precorrin 3B => Precorrin 4. Reaction R05180. No gene is listed for this step.
Step 5: Precorrin 4 => Precorrin 5. S-Adenosyl-L-methionine + Precorrin 4 <=> S-Adenosyl-L-homocysteine + Precorrin 5 (R05181, EC 2.1.1.133). Catalysed by precorrin-4/cobalt-precorrin-4 C11-methyltransferase: cobM.
Step 6: Precorrin 5 => Precorrin 6X. Reaction R05219. No gene is listed for this step.
Step 7: Precorrin 6X => Precorrin 6Y. Precorrin 6Y + NADP+ <=> Precorrin 6X + NADPH + H+ (R05150, EC 1.3.1.54). Catalysed by precorrin-6A/cobalt-precorrin-6A reductase: cobK.
Step 8: Precorrin 6Y => Precorrin 8X. 2 S-Adenosyl-L-methionine + Precorrin 6Y <=> 2 S-Adenosyl-L-homocysteine + Precorrin 8X + CO2 (R05149, EC 2.1.1.132). Catalysed by precorrin-6B C5,15-methyltransferase / cobalt-precorrin-6B C5,C15-methyltransferase: cbiE.
Step 9: Precorrin 8X <=> Hydrogenobyrinate (R05177, EC 5.4.99.61). Catalysed by precorrin-8X/cobalt-precorrin-8 methylmutase: JD108_17335.
Step 10: Hydrogenobyrinate => Hydrogenobyrinate a,c diamide. Hydrogenobyrinate + 2 L-Glutamine + 2 ATP + 2 H2O <=> Hydrogenobyrinate a,c diamide + 2 Orthophosphate + 2 L-Glutamate + 2 ADP (R05224, EC 6.3.5.9). Catalysed by cobyrinic acid a,c-diamide synthase: JD108_17305.
Step 11: Hydrogenobyrinate a,c diamide => Cob(II)yrinate a,c diamide. Reaction R05227. No gene is listed for this step.

Further reactions
  Cob(I)yrinate a,c diamide => Adenosyl cobyrinate a,c diamide. Cob(I)yrinate a,c diamide + ATP <=> Adenosyl cobyrinate a,c diamide + Triphosphate (R05220, EC 2.5.1.17). Catalysed by cob(I)alamin adenosyltransferase: JD108_18195; cob(I)alamin adenosyltransferase: cobO.
  Uroporphyrinogen I => Coproporphyrinogen I. Uroporphyrinogen I <=> Coproporphyrinogen I + 4 CO2 (R04972, EC 4.1.1.37). Catalysed by uroporphyrinogen decarboxylase: hemE.
  Heme => Heme O. Heme + H2O + trans,trans-Farnesyl diphosphate <=> Heme O + Diphosphate (R07411, EC 2.5.1.141). Catalysed by heme o synthase: cyoE (JD108_18970).
  Heme O => Heme A. Heme O + H2O + 2 Acceptor <=> Heme A + 2 Reduced acceptor (R07412, EC 1.17.99.9). Catalysed by heme a synthase: JD108_18965.
  Cob(I)alamin => Cobamide coenzyme. ATP + Cob(I)alamin <=> Triphosphate + Cobamide coenzyme (R01492, EC 2.5.1.17). Catalysed by cob(I)alamin adenosyltransferase: JD108_18195; cob(I)alamin adenosyltransferase: cobO.
  L-Threonine O-3-phosphate => D-1-Aminopropan-2-ol O-phosphate. L-Threonine O-3-phosphate <=> D-1-Aminopropan-2-ol O-phosphate + CO2 (R06530, EC 4.1.1.81). Catalysed by threonine-phosphate decarboxylase: JD108_17375.
  Cobinamide => Adenosyl cobinamide. ATP + Cobinamide <=> Triphosphate + Adenosyl cobinamide (R07268, EC 2.5.1.17). Catalysed by cob(I)alamin adenosyltransferase: JD108_18195; cob(I)alamin adenosyltransferase: cobO.

Modules complete in this genome
  Heme biosynthesis, bacteria, glutamyl-tRNA => coproporphyrin III => heme (M00926)
